A KEGG organism pathway
Organism: Tamlana sp. s12 (Prokaryotes > Bacteria > Bacteroidota > Tamlana)
Genes are placed on KEGG's reference pathway by orthology. The organism may not use every step.

Reaction sequence 1
1. Oxaloacetate => Phosphoenolpyruvate. ATP + Oxaloacetate <=> ADP + Phosphoenolpyruvate + CO2 (R00341, EC 4.1.1.49). Catalysed by phosphoenolpyruvate carboxykinase (ATP): pckA (JJL45_00585).
2. Phosphoenolpyruvate <=> 2-Phospho-D-glycerate. 2-Phospho-D-glycerate <=> Phosphoenolpyruvate + H2O (R00658, EC 4.2.1.11). Catalysed by enolase 1/2/3: eno (JJL45_03155), eno (JJL45_05795).
3. 2-Phospho-D-glycerate <=> 3-Phospho-D-glycerate (R01518, EC 5.4.2.12). Catalysed by 2,3-bisphosphoglycerate-independent phosphoglycerate mutase: JJL45_06690.
4. 3-Phospho-D-glycerate <=> 3-Phospho-D-glyceroyl phosphate. ATP + 3-Phospho-D-glycerate <=> ADP + 3-Phospho-D-glyceroyl phosphate (R01512, EC 2.7.2.3). Catalysed by phosphoglycerate kinase: JJL45_03250.
5. 3-Phospho-D-glyceroyl phosphate <=> D-Glyceraldehyde 3-phosphate. D-Glyceraldehyde 3-phosphate + Orthophosphate + NAD+ <=> 3-Phospho-D-glyceroyl phosphate + NADH + H+ (R01061, EC 1.2.1.12). Catalysed by glyceraldehyde 3-phosphate dehydrogenase (phosphorylating): gap (JJL45_06825), gap (JJL45_09985), JJL45_13125.
6. D-Glyceraldehyde 3-phosphate <=> Glycerone phosphate (R01015, EC 5.3.1.1). Catalysed by triosephosphate isomerase (TIM): JJL45_14255.
7. Glycerone phosphate + D-Glyceraldehyde 3-phosphate <=> D-Fructose 1,6-bisphosphate. D-Fructose 1,6-bisphosphate <=> Glycerone phosphate + D-Glyceraldehyde 3-phosphate (R01068, EC 4.1.2.13). Catalysed by fructose-bisphosphate aldolase, class II: fbaA (JJL45_14810).
8. D-Fructose 1,6-bisphosphate => D-Fructose 6-phosphate. D-Fructose 1,6-bisphosphate + H2O <=> D-Fructose 6-phosphate + Orthophosphate (R00762, EC 3.1.3.11). Catalysed by fructose-1,6-bisphosphatase I: fbp (JJL45_01420).

Reaction sequence 2
1. Pyruvate + Thiamin diphosphate => 2-(alpha-Hydroxyethyl)thiamine diphosphate. Pyruvate + Thiamin diphosphate <=> 2-(alpha-Hydroxyethyl)thiamine diphosphate + CO2 (R00014, EC 1.2.4.1). Catalysed by pyruvate dehydrogenase E1 component subunit alpha: pdhA (JJL45_05400); pyruvate dehydrogenase E1 component subunit beta: JJL45_00385.
2. 2-(alpha-Hydroxyethyl)thiamine diphosphate + Enzyme N6-(lipoyl)lysine <=> [Dihydrolipoyllysine-residue acetyltransferase] S-acetyldihydrolipoyllysine + Thiamin diphosphate (R03270, EC 1.2.4.1). Catalysed by pyruvate dehydrogenase E1 component subunit alpha: pdhA; pyruvate dehydrogenase E1 component subunit beta: JJL45_00385.
3. [Dihydrolipoyllysine-residue acetyltransferase] S-acetyldihydrolipoyllysine <=> Acetyl-CoA + Enzyme N6-(dihydrolipoyl)lysine. Acetyl-CoA + Enzyme N6-(dihydrolipoyl)lysine <=> CoA + [Dihydrolipoyllysine-residue acetyltransferase] S-acetyldihydrolipoyllysine (R02569, EC 2.3.1.12). Catalysed by pyruvate dehydrogenase E2 component (dihydrolipoyllysine-residue acetyltransferase): JJL45_05405.
  Alternative to steps 1-3: Pyruvate => Acetyl-CoA. Pyruvate + CoA + NAD+ <=> Acetyl-CoA + CO2 + NADH + H+ (R00209, EC 1.2.1.104). Catalysed by pyruvate dehydrogenase E1 component subunit alpha: pdhA; pyruvate dehydrogenase E1 component subunit beta: JJL45_00385; dihydrolipoyl dehydrogenase: lpdA (JJL45_12345), lpdA (JJL45_13815); pyruvate dehydrogenase E2 component (dihydrolipoyllysine-residue acetyltransferase): JJL45_05405.
4. Enzyme N6-(dihydrolipoyl)lysine <=> Enzyme N6-(lipoyl)lysine. Enzyme N6-(dihydrolipoyl)lysine + NAD+ <=> Enzyme N6-(lipoyl)lysine + NADH + H+ (R07618, EC 1.8.1.4). Catalysed by dihydrolipoyl dehydrogenase: lpdA.

Reaction sequence 3 (genes listed for only part of it)
1. alpha-D-Glucose => alpha-D-Glucose 6-phosphate. Reaction R01786 or R02189 or R09085. No gene is listed for this step.
2. alpha-D-Glucose 6-phosphate <=> D-Fructose 6-phosphate (R13199, EC 5.3.1.9). Catalysed by glucose-6-phosphate isomerase: pgi (JJL45_01140).
3. D-Fructose 6-phosphate => D-Fructose 1,6-bisphosphate. ATP + D-Fructose 6-phosphate <=> ADP + D-Fructose 1,6-bisphosphate (R00756, EC 2.7.1.11). Catalysed by 6-phosphofructokinase 1: pfkA (JJL45_09980); ATP-dependent phosphofructokinase / diphosphate-dependent phosphofructokinase: JJL45_04390.
4. D-Fructose 1,6-bisphosphate <=> Glycerone phosphate + D-Glyceraldehyde 3-phosphate. Reaction R01068 (fbaA), as in step 7 of reaction sequence 1.
5. Glycerone phosphate <=> D-Glyceraldehyde 3-phosphate. Reaction R01015 (JJL45_14255), as in step 6 of reaction sequence 1.
6. D-Glyceraldehyde 3-phosphate <=> 3-Phospho-D-glyceroyl phosphate. Reaction R01061 (gap, JJL45_13125), as in step 5 of reaction sequence 1.
7. 3-Phospho-D-glyceroyl phosphate <=> 3-Phospho-D-glycerate. Reaction R01512 (JJL45_03250), as in step 4 of reaction sequence 1.
8. 3-Phospho-D-glycerate <=> 2-Phospho-D-glycerate. Reaction R01518 (JJL45_06690), as in step 3 of reaction sequence 1.
9. 2-Phospho-D-glycerate <=> Phosphoenolpyruvate. Reaction R00658 (eno), as in step 2 of reaction sequence 1.
10. Phosphoenolpyruvate => Pyruvate. ATP + Pyruvate <=> ADP + Phosphoenolpyruvate (R00200, EC 2.7.1.40). Catalysed by pyruvate kinase: pyk (JJL45_02365).

Further reactions
  alpha-D-Glucose <=> beta-D-Glucose (R01602, EC 5.1.3.3). Catalysed by aldose 1-epimerase: JJL45_08845, JJL45_12100.
  alpha-D-Glucose 6-phosphate <=> beta-D-Glucose 6-phosphate (R02739, EC 5.3.1.9). Catalysed by glucose-6-phosphate isomerase: pgi.
  alpha-D-Glucose 6-phosphate <=> beta-D-Fructose 6-phosphate (R02740, EC 5.3.1.9). Catalysed by glucose-6-phosphate isomerase: pgi.
  D-Fructose 6-phosphate <=> D-Fructose 1,6-bisphosphate. Diphosphate + D-Fructose 6-phosphate <=> Orthophosphate + D-Fructose 1,6-bisphosphate (R00764, EC 2.7.1.90). Catalysed by ATP-dependent phosphofructokinase / diphosphate-dependent phosphofructokinase: JJL45_04390.
  D-Glyceraldehyde 3-phosphate => 3-Phospho-D-glycerate. D-Glyceraldehyde 3-phosphate + NADP+ + H2O <=> 3-Phospho-D-glycerate + NADPH + H+ (R01058, EC 1.2.1.9). Catalysed by glyceraldehyde-3-phosphate dehydrogenase (NADP+): JJL45_00300.
  Acetate => Acetyl-CoA. ATP + Acetate + CoA <=> AMP + Diphosphate + Acetyl-CoA (R00235, EC 6.2.1.1). Catalysed by acetyl-CoA synthetase: acs (JJL45_09650).
  Acetaldehyde <=> Acetate. Acetaldehyde + NAD+ + H2O <=> Acetate + NADH + H+ (R00710, EC 1.2.1.3). Catalysed by aldehyde dehydrogenase (NAD+): JJL45_14460.
  D-Glucose 1-phosphate => alpha-D-Glucose. D-Glucose 1-phosphate + H2O <=> alpha-D-Glucose + Orthophosphate (R00947, EC 3.1.3.10). Catalysed by glucose-1-phosphatase: JJL45_13070.
  D-Glucose 1-phosphate <=> alpha-D-Glucose 6-phosphate (R00959, EC 5.4.2.2). Catalysed by phosphoglucomutase: JJL45_07840.

The pathway described above: Glycolysis / Gluconeogenesis - Tamlana sp. s12
KEGG pathway tay00010
Class: Metabolism > Carbohydrate metabolism

Modules complete in this genome
  Glycolysis, core module involving three-carbon compounds (M00002)
  Gluconeogenesis, oxaloacetate => fructose-6P (M00003)
  Pyruvate oxidation, pyruvate => acetyl-CoA (M00307)
